One subsystem of 1206720.4 (emmamglass/ProbioticsAndWomensHealth), a genome-scale metabolic model of Nocardia aobensis NBRC 100429: 17 reactions and 17 genes.
The model file names no subsystems; reactions are grouped by the subsystem or pathway that their identifiers have in BiGG, VMH, KEGG or MetaCyc, so a group may be only a fragment of its pathway.
Identifiers like nad:NCTC11293_04615 are KEGG genes, often of other species, which seem to stand in for this genome's matching genes.

- L-Valine + Pyruvate <-> 3-Methyl-2-oxobutanoate + L-Alanine in the cytosol. Valine--Pyruvate Aminotransferase (EC 2.6.1.66), encoded by nad:NCTC11293_04615 or nno:NONO_c72950.
- H2O + Acetyl-CoA + 3-Methyl-2-oxobutanoate -> 2-Isopropylmalate + CoA + H+ in the cytosol. 2-Isopropylmalate Synthase (EC 2.3.3.13, 4.1.3.12), encoded by car:cauri_0182 or nno:NONO_c25770 or nno:NONO_c02990.
- 2-Isopropylmalate <-> 2-Isopropylmaleate + H2O in the cytosol. Isopropylmalate Isomerase (EC 4.2.1.33), encoded by nno:NONO_c56740 or nno:NONO_c56730.
- 3-Isopropylmalate <-> H2O + 2-Isopropylmaleate in the cytosol. Isopropylmalate Isomerase (EC 4.2.1.33), encoded by nno:NONO_c56740 or nno:NONO_c56730.
- 3-Isopropylmalate + NAD <-> 2-isopropyl-3-oxosuccinate + NADH + H+ in the cytosol. (2R,3S)-3-isopropylmalate:NAD+ oxidoreductase (EC 1.1.1.85), encoded by ncy:NOCYR_3938 or nno:NONO_c24830.
- 2 Pyruvate + H+ -> CO2 + (2S)-2-hydroxy-2-methyl-3-oxobutanoate in the cytosol. (S)-2-acetolactate pyruvate-lyase (carboxylating) (EC 2.2.1.6, 4.1.3.18), encoded by nno:NONO_c42840 or msa:Mycsm_04004 or nno:NONO_c74770 or nno:NONO_c57140 or nno:NONO_c57130.
- NADPH + H+ + (2S)-2-hydroxy-2-methyl-3-oxobutanoate <-> (2R)-2,3-dihydroxy-3-methylbutanoate + NADP in the cytosol. (R)-2,3-Dihydroxy-3-methylbutanoate:NADP+ oxidoreductase (isomerizing) (EC 1.1.1.86), encoded by nno:NONO_c57120.
- (2R)-2,3-dihydroxy-3-methylbutanoate -> H2O + 3-Methyl-2-oxobutanoate in the cytosol. (R)-2,3-Dihydroxy-3-methylbutanoate hydro-lyase (EC 4.2.1.9), encoded by nno:NONO_c49530 or nno:NONO_c57160.
- (2S)-2-hydroxy-2-methyl-3-oxobutanoate <-> 2-Oxo-3-hydroxyisovalerate in the cytosol. (S)-2-Acetolactate methylmutase (EC 1.1.1.86, 5.4.99.3), encoded by nno:NONO_c57120.
- NADP + 2,3-Dihydroxy-isovalerate <-> NADPH + H+ + 2-Oxo-3-hydroxyisovalerate in the cytosol. (R)-2,3-Dihydroxy-3-methylbutanoate:NADP+ oxidoreductase (EC 1.1.1.86), encoded by nno:NONO_c57120.
- 2,3-Dihydroxy-3-methylvalerate + NADP <-> NADPH + H+ + (R)-3-Hydroxy-3-methyl-2-oxopentanoate in the cytosol. (R)-2,3-Dihydroxy-3-methylpentanoate:NADP+ oxidoreductase (EC 1.1.1.86), encoded by nno:NONO_c57120.
- 2-Aceto-2-hydroxybutanoate <-> (R)-3-Hydroxy-3-methyl-2-oxopentanoate in the cytosol. (S)-2-Aceto-2-hydroxybutanoate:NADP+ oxidoreductase (isomerizing) (EC 1.1.1.86, 5.4.99.3), encoded by nno:NONO_c57120.
- D-Citramalate <-> H2O + Citraconate in the cytosol. (R)-2-Methylmalate Hydro-Lyase (EC 4.2.1.35), encoded by nno:NONO_c56740 or nno:NONO_c56730.
- Citraconate + H2O <-> D-erythro-3-Methylmalate in the cytosol. 2-methylmaleate hydratase, encoded by nno:NONO_c56740 or nno:NONO_c56730.
- D-erythro-3-Methylmalate + NAD -> NADH + CO2 + 2-Oxobutyrate in the cytosol. (2R,3S)-3-methylmalate:NAD+ oxidoreductase (EC 1.1.1.85), encoded by ncy:NOCYR_3938 or nno:NONO_c24830.
- Pyruvate + H+ + 2-Oxobutyrate <-> CO2 + 2-Aceto-2-hydroxybutanoate in the cytosol. Acetolactate Synthase (EC 2.2.1.6), encoded by nno:NONO_c42840 or msa:Mycsm_04004 or nno:NONO_c74770 or nno:NONO_c57140 or nno:NONO_c57130.
- 2,3-Dihydroxy-3-methylvalerate -> H2O + 3MOP in the cytosol. Dihydroxy-Acid Dehydratase (EC 4.2.1.9), encoded by nno:NONO_c49530 or nno:NONO_c57160.

Genes: nad:NCTC11293_04615, nno:NONO_c72950, ncy:NOCYR_3938, nno:NONO_c24830, nno:NONO_c42840, msa:Mycsm_04004, nno:NONO_c74770, nno:NONO_c57140, nno:NONO_c57130, car:cauri_0182, nno:NONO_c25770, nno:NONO_c02990, nno:NONO_c57120, nno:NONO_c56740, nno:NONO_c56730, nno:NONO_c49530, nno:NONO_c57160

Subsystem: Valine, leucine and isoleucine biosynthesis